Benzoate degradation - Sanguibacter keddieii
KEGG pathway ske00362
Organism: Sanguibacter keddieii (Prokaryotes > Bacteria > Actinomycetota > Sanguibacter)
Projected from a reference pathway through KEGG orthologs, so not all of it need apply to this organism.
Class: Metabolism > Xenobiotics biodegradation and metabolism

Reactions:
Catechol => 2-Hydroxymuconate semialdehyde. Catechol + Oxygen <=> 2-Hydroxymuconate semialdehyde (R00816, EC 1.13.11.2). Catalysed by catechol 2,3-dioxygenase: Sked_03820.
3-Oxoadipyl-CoA => Succinyl-CoA + Acetyl-CoA. Succinyl-CoA + Acetyl-CoA <=> CoA + 3-Oxoadipyl-CoA (R00829, EC 2.3.1.16). Catalysed by acetyl-CoA acyltransferase: Sked_16370.
2-Carboxy-2,5-dihydro-5-oxofuran-2-acetate <=> 2-Oxo-2,3-dihydrofuran-5-acetate. 2-Carboxy-2,5-dihydro-5-oxofuran-2-acetate <=> 2-Oxo-2,3-dihydrofuran-5-acetate + CO2 (R03470, EC 4.1.1.44). Catalysed by 4-carboxymuconolactone decarboxylase: Sked_20540.
3-Oxopimeloyl-CoA => Glutaryl-CoA. 3-Oxopimeloyl-CoA + CoA <=> Glutaryl-CoA + Acetyl-CoA (R05586, EC 2.3.1.16). Catalysed by acetyl-CoA acyltransferase: Sked_16370.
Acetoacetyl-CoA => Acetyl-CoA. 2 Acetyl-CoA <=> CoA + Acetoacetyl-CoA (R00238, EC 2.3.1.16, 2.3.1.9). Catalysed by acetyl-CoA C-acetyltransferase: Sked_34950; acetyl-CoA acyltransferase: Sked_16370.
3-Sulfocatechol => 2-Hydroxymuconate. 3-Sulfocatechol + Oxygen + H2O <=> 2-Hydroxymuconate + Sulfite (R07795, EC 1.13.11.2). Catalysed by catechol 2,3-dioxygenase: Sked_03820.
